Organism: Nocardioides luti. Proteins placed by automatic annotation (unreviewed entries).

Sub-pathway: ppGpp from GTP
Step 1 of 2: GTP diphosphokinase (EC 2.7.6.5). Genes: H5V45_19475 (A0A7X0RJW2)
  GTP + ATP = guanosine 3'-diphosphate 5'-triphosphate + AMP [RHEA:22088]

Pathway: ppGpp biosynthesis (purine metabolism) in Nocardioides luti.
